Proteasomal Pup-dependent pathway in Mycobacterium innocens

Class: Protein degradation. Proteins placed by automatic annotation (unreviewed entries).

Other members. Genes: prcB (LAUMK13_03013, A0A498Q4Y0), dop (LAUMK13_03015, A0A498Q6M9), pup (LAUMK13_03014, A0A498Q720), pafA (LAUMK13_03001, A0A498Q7G3), prcA (LAUMK13_03012, A0A498Q975)
